Organism: Botryotinia calthae. Proteins placed by automatic annotation (unreviewed entries).

Other members. Genes: BOTCAL_0649g00010 (A0A4Y8CJP4), BOTCAL_0263g00120 (A0A4Y8CW08), BOTCAL_0247g00100 (A0A4Y8CXL2), BOTCAL_0240g00150 (A0A4Y8CXR1), BOTCAL_0223g00030 (A0A4Y8D0J5), BOTCAL_0184g00080 (A0A4Y8D2R1), BOTCAL_0135g00120 (A0A4Y8D5V3), BOTCAL_0092g00060 (A0A4Y8D727), BOTCAL_0093g00040 (A0A4Y8D771), BOTCAL_0048g00040 (A0A4Y8DBL5), BOTCAL_0024g00410 (A0A4Y8DEF6), BOTCAL_0026g00460 (A0A4Y8DGB7), BOTCAL_0020g00460 (A0A4Y8DH56), BOTCAL_0016g00320 (A0A4Y8DI16)

Pathway: glycosylphosphatidylinositol-anchor biosynthesis (glycolipid biosynthesis) in Botryotinia calthae.
